Organism: Janibacter limosus. Proteins placed by automatic annotation (unreviewed entries).

Other members. Genes: pafA (EXU32_07225, A0A4P6MRB8), prcB (EXU32_07235, A0A4P6MT60), pup (EXU32_07240, A0A4P6MW61)

Pathway: proteasomal Pup-dependent pathway (protein degradation) in Janibacter limosus.
